One subsystem of EMBL GEMs Kibdelosporangium aridum DSM 43828, a genome-scale metabolic model of Kibdelosporangium aridum DSM 43828: 7 reactions and 4 genes.
The model file names no subsystems; reactions are grouped by the subsystem or pathway that their identifiers have in BiGG, VMH, KEGG or MetaCyc, so a group may be only a fragment of its pathway.

- Reduced FMN + O2 + Taurine -> Aminoacetaldehyde + FMN + H+ + H2O + Sulfite in the cytosol. FMNH2 dependent monooxygenase, encoded by WP_084430471.1.
- Aminoacetaldehyde + H2O + NAD+ -> Glycine + 2 H+ + NADH in the cytosol. Aminoacetaldehyde oxidation, encoded by WP_084434116.1.
- 8 H+ + Sulfite + 3 Ferredoxin (reduced form 4:2) -> 3 H2O + Hydrogen sulfide + 3 Ferredoxin (oxidized form 4:2) in the cytosol. Sulfite reductase (ferredoxin dependent), no gene assigned.
- H2O + Bimane conjugated mycothiol (mtb) -> 1D-myo-inositol 2-deoxy-D-glucopyranoside + Acetyl-cystine-bimane in the cytosol. MSHAMID, encoded by WP_033394261.1.
- Acetyl-CoA + Cys-1D-myo-inositol 2-deoxy-D-glucopyranoside -> CoA + Mycothiol (reduced) in the cytosol. Mycothiol synthase, encoded by WP_084426807.1.
- 3 H2O + 3 NADP+ + Methanethiol <-> 4 H+ + Methanesulfonate + 3 NADPH in the cytosol. Metanesulfonate reductase  NADPH2 (EC 1.8.2.2), no gene assigned.
- H2O + 3'-Phosphoadenylyl sulfate -> 2 H+ + Adenosine 3',5'-bisphosphate + Sulfate in the cytosol. PAPSSH (EC 3.6.2.2), no gene assigned.

Subsystem: Sulfur metabolism